Adenosylcobalamin biosynthesis in Paractinoplanes atraurantiacus

Class: Cofactor biosynthesis. Proteins placed by automatic annotation (unreviewed entries).

Sub-pathway: cob(II)yrinate a,c-diamide from precorrin-2 (aerobic route)
Step 9 of 10: hydrogenobyrinic acid a,c-diamide synthase (glutamine-hydrolyzing) (EC 6.3.5.9). Genes: cobB (SAMN05421748_11687, A0A285J4J6)
  hydrogenobyrinate + 2 L-glutamine + 2 ATP + 2 H2O = hydrogenobyrinate a,c-diamide + 2 L-glutamate + 2 ADP + 2 phosphate + 2 H(+) [RHEA:12544]

Sub-pathway: adenosylcobalamin from cob(II)yrinate a,c-diamide
Step 2 of 7: corrinoid adenosyltransferase (EC 2.5.1.17). Genes: SAMN05421748_101952 (A0A285FHM4)
  2 cob(II)yrinate a,c diamide + reduced [electron-transfer flavoprotein] + 2 ATP = 2 adenosylcob(III)yrinate a,c-diamide + 2 triphosphate + oxidized [electron-transfer flavoprotein] + 3 H(+) [RHEA:11528]
  2 cob(II)alamin + reduced [electron-transfer flavoprotein] + 2 ATP = 2 adenosylcob(III)alamin + 2 triphosphate + oxidized [electron-transfer flavoprotein] + 3 H(+) [RHEA:28671]
Step 5 of 7: adenosylcobinamide-phosphate guanylyltransferase (EC 2.7.7.62); adenosylcobinamide kinase (EC 2.7.1.156). Genes: SAMN05421748_104105 (A0A285HBX9)
  adenosylcob(III)inamide phosphate + GTP + H(+) = adenosylcob(III)inamide-GDP + diphosphate [RHEA:22712]
  adenosylcob(III)inamide + ATP = adenosylcob(III)inamide phosphate + ADP + H(+) [RHEA:15769]
  adenosylcob(III)inamide + GTP = adenosylcob(III)inamide phosphate + GDP + H(+) [RHEA:15765]
Step 7 of 7: adenosylcobinamide-GDP ribazoletransferase (EC 2.7.8.26). Genes: cobS (SAMN05421748_104106, A0A285HC73)
  alpha-ribazole 5'-phosphate + adenosylcob(III)inamide-GDP = adenosylcob(III)alamin 5'-phosphate + GMP + H(+) [RHEA:23560]
  alpha-ribazole + adenosylcob(III)inamide-GDP = adenosylcob(III)alamin + GMP + H(+) [RHEA:16049]

Not placed at a step:
Other members. Genes: cobQ (SAMN05421748_103492, A0A285H5A3), cobD (SAMN05421748_103491, A0A285H8Q6), SAMN05421748_110189 (A0A285IPR3), SAMN05421748_110190 (A0A285IPR4), SAMN05421748_110252 (A0A285IQ95), SAMN05421748_110251 (A0A285IQS0), SAMN05421748_110188 (A0A285IST1)
